L-leucine degradation in Sarcoptes scabiei

Class: Amino-acid degradation. Proteins placed by automatic annotation (unreviewed entries).

Sub-pathway: (S)-3-hydroxy-3-methylglutaryl-CoA from 3-isovaleryl-CoA
Step 2 of 3: methylcrotonoyl-CoA carboxylase (EC 6.4.1.4). Genes: SSS_7511 (A0A834VBJ3)
  3-methylbut-2-enoyl-CoA + hydrogencarbonate + ATP = 3-methyl-(2E)-glutaconyl-CoA + ADP + phosphate + H(+) [RHEA:13589]
